AGORA2 Bifidobacterium animalis ERR2221385: Exchange/demand reaction
Organism: Bifidobacterium animalis ERR2221385
127 reactions and 101 genes.

1. Demand for ATP, Cytosolic (DM_atp_c_)
   ATP + H2O => ADP + H+ + phosphate  (cytosol)

2. DNA replication (dreplication)
   => DNA replication  (cytosol)
   Genes: unknown gene and ERR2221385.contigs.RAST.CDS.607 and ERR2221385.contigs.RAST.CDS.157 and unknown gene and (ERR2221385.contigs.RAST.CDS.456 or ERR2221385.contigs.RAST.CDS.402) and (ERR2221385.contigs.RAST.CDS.1635 or ERR2221385.contigs.RAST.CDS.287) and ERR2221385.contigs.RAST.CDS.161 and unknown gene and ERR2221385.contigs.RAST.CDS.1533 and unknown gene and ERR2221385.contigs.RAST.CDS.156 and ERR2221385.contigs.RAST.CDS.620 and ERR2221385.contigs.RAST.CDS.1074 and unknown gene and ERR2221385.contigs.RAST.CDS.1469 and unknown gene and ERR2221385.contigs.RAST.CDS.1581 and ERR2221385.contigs.RAST.CDS.1081 and unknown gene and ERR2221385.contigs.RAST.CDS.160 and unknown gene and ERR2221385.contigs.RAST.CDS.1231 and ERR2221385.contigs.RAST.CDS.609

3. Protein biosynthesis (pbiosynthesis)
   => Protein biosynthesis  (cytosol)
   Genes: ERR2221385.contigs.RAST.CDS.1550 and ERR2221385.contigs.RAST.CDS.1532 and ERR2221385.contigs.RAST.CDS.930 and ERR2221385.contigs.RAST.CDS.1450 and ERR2221385.contigs.RAST.CDS.1237 and ERR2221385.contigs.RAST.CDS.72 and ERR2221385.contigs.RAST.CDS.931 and ERR2221385.contigs.RAST.CDS.838 and unknown gene and ERR2221385.contigs.RAST.CDS.288 and ERR2221385.contigs.RAST.CDS.1415 and ERR2221385.contigs.RAST.CDS.938 and unknown gene and ERR2221385.contigs.RAST.CDS.936 and ERR2221385.contigs.RAST.CDS.263 and ERR2221385.contigs.RAST.CDS.1398 and ERR2221385.contigs.RAST.CDS.467 and (ERR2221385.contigs.RAST.CDS.18 or ERR2221385.contigs.RAST.CDS.1044 or ERR2221385.contigs.RAST.CDS.4 or ERR2221385.contigs.RAST.CDS.1647) and ERR2221385.contigs.RAST.CDS.285 and ERR2221385.contigs.RAST.CDS.1498 and ERR2221385.contigs.RAST.CDS.939 and ERR2221385.contigs.RAST.CDS.925 and ERR2221385.contigs.RAST.CDS.945 and ERR2221385.contigs.RAST.CDS.902 and ERR2221385.contigs.RAST.CDS.813 and ERR2221385.contigs.RAST.CDS.155 and ERR2221385.contigs.RAST.CDS.962 and ERR2221385.contigs.RAST.CDS.944 and ERR2221385.contigs.RAST.CDS.254 and ERR2221385.contigs.RAST.CDS.934 and ERR2221385.contigs.RAST.CDS.889 and ERR2221385.contigs.RAST.CDS.794 and ERR2221385.contigs.RAST.CDS.1549 and ERR2221385.contigs.RAST.CDS.913 and ERR2221385.contigs.RAST.CDS.1346 and ERR2221385.contigs.RAST.CDS.946 and ERR2221385.contigs.RAST.CDS.928 and ERR2221385.contigs.RAST.CDS.975 and unknown gene and ERR2221385.contigs.RAST.CDS.859 and ERR2221385.contigs.RAST.CDS.329 and ERR2221385.contigs.RAST.CDS.935 and ERR2221385.contigs.RAST.CDS.940 and ERR2221385.contigs.RAST.CDS.888 and ERR2221385.contigs.RAST.CDS.948 and ERR2221385.contigs.RAST.CDS.770 and ERR2221385.contigs.RAST.CDS.924 and ERR2221385.contigs.RAST.CDS.914 and ERR2221385.contigs.RAST.CDS.1449 and ERR2221385.contigs.RAST.CDS.828 and ERR2221385.contigs.RAST.CDS.769 and ERR2221385.contigs.RAST.CDS.926 and ERR2221385.contigs.RAST.CDS.837 and ERR2221385.contigs.RAST.CDS.286 and ERR2221385.contigs.RAST.CDS.262 and ERR2221385.contigs.RAST.CDS.933 and ERR2221385.contigs.RAST.CDS.1497 and ERR2221385.contigs.RAST.CDS.923 and ERR2221385.contigs.RAST.CDS.1032 and ERR2221385.contigs.RAST.CDS.1281 and ERR2221385.contigs.RAST.CDS.1437 and ERR2221385.contigs.RAST.CDS.927 and ERR2221385.contigs.RAST.CDS.922 and ERR2221385.contigs.RAST.CDS.932 and ERR2221385.contigs.RAST.CDS.209 and unknown gene and ERR2221385.contigs.RAST.CDS.937 and ERR2221385.contigs.RAST.CDS.802 and unknown gene and ERR2221385.contigs.RAST.CDS.807 and ERR2221385.contigs.RAST.CDS.846 and ERR2221385.contigs.RAST.CDS.929 and ERR2221385.contigs.RAST.CDS.1232 and ERR2221385.contigs.RAST.CDS.264 and ERR2221385.contigs.RAST.CDS.920 and ERR2221385.contigs.RAST.CDS.921 and ERR2221385.contigs.RAST.CDS.330

4. RNA transcription (rtranscription)
   => RNA transcription  (cytosol)
   Genes: ERR2221385.contigs.RAST.CDS.142 and ERR2221385.contigs.RAST.CDS.799 and ERR2221385.contigs.RAST.CDS.812 and unknown gene and ERR2221385.contigs.RAST.CDS.154 and ERR2221385.contigs.RAST.CDS.521 and ERR2221385.contigs.RAST.CDS.947 and ERR2221385.contigs.RAST.CDS.1073 and ERR2221385.contigs.RAST.CDS.522 and unknown genes and ERR2221385.contigs.RAST.CDS.951

Boundary reactions, cytosol, leaves the system: 5-deoxyribose; glycolaldehyde.

Boundary reactions, cytosol, both ways: 4,5-dihydroxy-2,3-pentanedione; Produced biomass; Peptidoglycan polymer (n-1 subunits).

Boundary reactions, extracellular space, both ways: meso-2,6-Diaminoheptanedioate; 4-Aminobenzoate; 5-Methyltetrahydrofolate; chenodeoxycholate; lithocholate; taurolithocholate; L-cysteate(1-); Glycodeoxycholic Acid; Acetate; Acetaldehyde; L-alanyl-L-aspartate; L-alanyl-L-glutamine; L-alanyl-L-glutamate; L-alanylglycine; L-alanyl-L-histidine; L-alanyl-L-leucine; L-alanyl-L-threonine; L-arabinose; Arabinotriose; L-arginine; L-asparagine; Biotin; butanesulfonate; calcium(2+); Cadmium; L-cysteinylglycine; Cholate; Chloride; Carbon dioxide; Co2+; Cu2+; deoxycholic acid; Dextrin; glycochenodeoxycholate; ethanesulfonate; Ethanol; Fe2+; Fe3+; Folate; Formate; Fumarate; D-Galactosamine; glycocholate; D-glucose; Glycine; Glycyl-L-asparagine; Glycyl-L-aspartate; Glycerol; Gly-Cys; Glycyl-L-glutamine; Glycyl-L-glutamate; Glycylleucine; Glycyl-L-methionine; Glycylphenylalanine; Glycylproline; Glycyl-L-tyrosine; proton; Water; hexanesulfonate; Hg2+; L-histidine; Hypoxanthine; L-isoleucine; Isethionic acid; potassium; L-lactate; Lactose; L-leucine; Maltose; Maltohexaose; maltotriose; mannotriose (beta-1,4); Melibiose; D-Methionine; L-methionine; L-methionyl-L-alanine; L-methionine-R-sulfoxide; L-Methionine Sulfoxide; magnesium; Mn2+; 3-(n-Morpholino)Propanesulfonic Acid; Menaquinone 7; methanesulfonate; Sodium; Nicotinate; Ammonium; O2; octadecanoate (n-C18:0); Ornithine; Lead; L-phenylalanine; Protoheme; hydrogenphosphate; (R)-Pantothenate; Raffinose; D-ribose; Riboflavin; L-serine; Siroheme; sulfate; Spermidine; Stachyose; Succinate; Sucrose; sulfoacetate; Taurine; taurocholate; taurochenodeoxycholate; Taurodeoxycholic acid; 5,6,7,8-Tetrahydrofolate; Thiamin; L-tryptophan; L-tyrosine; Urea; L-valine; Xanthine; aldehydo-D-xylose; Zinc.

Genes: ERR2221385.contigs.RAST.CDS.607, ERR2221385.contigs.RAST.CDS.157, ERR2221385.contigs.RAST.CDS.456, ERR2221385.contigs.RAST.CDS.402, ERR2221385.contigs.RAST.CDS.1635, ERR2221385.contigs.RAST.CDS.287, ERR2221385.contigs.RAST.CDS.161, ERR2221385.contigs.RAST.CDS.1533, ERR2221385.contigs.RAST.CDS.156, ERR2221385.contigs.RAST.CDS.620, ERR2221385.contigs.RAST.CDS.1074, ERR2221385.contigs.RAST.CDS.1469, ERR2221385.contigs.RAST.CDS.1581, ERR2221385.contigs.RAST.CDS.1081, ERR2221385.contigs.RAST.CDS.160, ERR2221385.contigs.RAST.CDS.1231, ERR2221385.contigs.RAST.CDS.609, ERR2221385.contigs.RAST.CDS.1550, ERR2221385.contigs.RAST.CDS.1532, ERR2221385.contigs.RAST.CDS.930, ERR2221385.contigs.RAST.CDS.1450, ERR2221385.contigs.RAST.CDS.1237, ERR2221385.contigs.RAST.CDS.72, ERR2221385.contigs.RAST.CDS.931, ERR2221385.contigs.RAST.CDS.838, ERR2221385.contigs.RAST.CDS.288, ERR2221385.contigs.RAST.CDS.1415, ERR2221385.contigs.RAST.CDS.938, ERR2221385.contigs.RAST.CDS.936, ERR2221385.contigs.RAST.CDS.263, ERR2221385.contigs.RAST.CDS.1398, ERR2221385.contigs.RAST.CDS.467, ERR2221385.contigs.RAST.CDS.18, ERR2221385.contigs.RAST.CDS.1044, ERR2221385.contigs.RAST.CDS.4, ERR2221385.contigs.RAST.CDS.1647, ERR2221385.contigs.RAST.CDS.285, ERR2221385.contigs.RAST.CDS.1498, ERR2221385.contigs.RAST.CDS.939, ERR2221385.contigs.RAST.CDS.925, ERR2221385.contigs.RAST.CDS.945, ERR2221385.contigs.RAST.CDS.902, ERR2221385.contigs.RAST.CDS.813, ERR2221385.contigs.RAST.CDS.155, ERR2221385.contigs.RAST.CDS.962, ERR2221385.contigs.RAST.CDS.944, ERR2221385.contigs.RAST.CDS.254, ERR2221385.contigs.RAST.CDS.934, ERR2221385.contigs.RAST.CDS.889, ERR2221385.contigs.RAST.CDS.794, ERR2221385.contigs.RAST.CDS.1549, ERR2221385.contigs.RAST.CDS.913, ERR2221385.contigs.RAST.CDS.1346, ERR2221385.contigs.RAST.CDS.946, ERR2221385.contigs.RAST.CDS.928, ERR2221385.contigs.RAST.CDS.975, ERR2221385.contigs.RAST.CDS.859, ERR2221385.contigs.RAST.CDS.329, ERR2221385.contigs.RAST.CDS.935, ERR2221385.contigs.RAST.CDS.940, ERR2221385.contigs.RAST.CDS.888, ERR2221385.contigs.RAST.CDS.948, ERR2221385.contigs.RAST.CDS.770, ERR2221385.contigs.RAST.CDS.924, ERR2221385.contigs.RAST.CDS.914, ERR2221385.contigs.RAST.CDS.1449, ERR2221385.contigs.RAST.CDS.828, ERR2221385.contigs.RAST.CDS.769, ERR2221385.contigs.RAST.CDS.926, ERR2221385.contigs.RAST.CDS.837, ERR2221385.contigs.RAST.CDS.286, ERR2221385.contigs.RAST.CDS.262, ERR2221385.contigs.RAST.CDS.933, ERR2221385.contigs.RAST.CDS.1497, ERR2221385.contigs.RAST.CDS.923, ERR2221385.contigs.RAST.CDS.1032, ERR2221385.contigs.RAST.CDS.1281, ERR2221385.contigs.RAST.CDS.1437, ERR2221385.contigs.RAST.CDS.927, ERR2221385.contigs.RAST.CDS.922, ERR2221385.contigs.RAST.CDS.932, ERR2221385.contigs.RAST.CDS.209, ERR2221385.contigs.RAST.CDS.937, ERR2221385.contigs.RAST.CDS.802, ERR2221385.contigs.RAST.CDS.807, ERR2221385.contigs.RAST.CDS.846, ERR2221385.contigs.RAST.CDS.929, ERR2221385.contigs.RAST.CDS.1232, ERR2221385.contigs.RAST.CDS.264, ERR2221385.contigs.RAST.CDS.920, ERR2221385.contigs.RAST.CDS.921, ERR2221385.contigs.RAST.CDS.330, ERR2221385.contigs.RAST.CDS.142, ERR2221385.contigs.RAST.CDS.799, ERR2221385.contigs.RAST.CDS.812, ERR2221385.contigs.RAST.CDS.154, ERR2221385.contigs.RAST.CDS.521, ERR2221385.contigs.RAST.CDS.947, ERR2221385.contigs.RAST.CDS.1073, ERR2221385.contigs.RAST.CDS.522, ERR2221385.contigs.RAST.CDS.951